A KEGG organism pathway
Organism: Natranaerofaba carboxydovora (Prokaryotes > Bacteria > Clostridia > Natranaerofaba)
Derived from the reference map by orthology, which does not show that the pathway is active here.

Reactions:
Propanoyl-CoA <=> Propenoyl-CoA. Electron-transferring flavoprotein + Propanoyl-CoA <=> Reduced electron-transferring flavoprotein + Propenoyl-CoA (R04432, EC 1.3.8.1). Catalysed by butyryl-CoA dehydrogenase: acdA_1 (ACONDI_01020), acdA_3 (ACONDI_02211), mmgC (ACONDI_02212).
3-Oxopropanoate => Acetyl-CoA. 3-Oxopropanoate + CoA + NAD+ <=> Acetyl-CoA + CO2 + NADH + H+ (R00705, EC 1.2.1.18, 1.2.1.27). Catalysed by malonate-semialdehyde dehydrogenase (acetylating) / methylmalonate-semialdehyde dehydrogenase: iolA (ACONDI_00203).
3-Oxopropanoate => Acetyl-CoA. 3-Oxopropanoate + CoA + NADP+ <=> Acetyl-CoA + CO2 + NADPH + H+ (R00706, EC 1.2.1.18). Catalysed by malonate-semialdehyde dehydrogenase (acetylating) / methylmalonate-semialdehyde dehydrogenase: iolA.
beta-Alanine <=> 3-Oxopropanoate. beta-Alanine + 2-Oxoglutarate <=> 3-Oxopropanoate + L-Glutamate (R00908, EC 2.6.1.19). Catalysed by 4-aminobutyrate aminotransferase: dat_1 (ACONDI_00578).
beta-Alanine => Pantothenate. ATP + (R)-Pantoate + beta-Alanine <=> AMP + Diphosphate + Pantothenate (R02473, EC 6.3.2.1). Catalysed by pantoate--beta-alanine ligase: panC (ACONDI_02433).
L-Aspartate => beta-Alanine. L-Aspartate <=> beta-Alanine + CO2 (R00489, EC 4.1.1.11). Catalysed by aspartate 1-decarboxylase: panD (ACONDI_02929).
5,6-Dihydrouracil <=> Uracil. 5,6-Dihydrouracil + NAD+ <=> Uracil + NADH + H+ (R00977, EC 1.3.1.1). Catalysed by dihydropyrimidine dehydrogenase (NAD+) subunit PreA: preA (ACONDI_02395).

This pathway is beta-Alanine metabolism - Natranaerofaba carboxydovora.
KEGG pathway ncd00410
Class: Metabolism > Metabolism of other amino acids
